# Vesicle trafficking > endocytic trafficking > Retromer-mediated protein recycling > BLOC-1 regulatory complex

Organism: Medicago truncatula
Source: MapMan bin assignment (PLAZA 5.0)

Vesicle trafficking > endocytic trafficking > Retromer-mediated protein recycling > BLOC-1 regulatory complex > component BLOS1 (1):
Medtr5g074880

Vesicle trafficking > endocytic trafficking > Retromer-mediated protein recycling > BLOC-1 regulatory complex > component BLOS2 (1):
- Medtr3g034300

Identifier: 22.4.2.4
Parent bin: Vesicle trafficking > endocytic trafficking > Retromer-mediated protein recycling
Child terms with annotated genes: Vesicle trafficking > endocytic trafficking > Retromer-mediated protein recycling > BLOC-1 regulatory complex > component BLOS1 (1); Vesicle trafficking > endocytic trafficking > Retromer-mediated protein recycling > BLOC-1 regulatory complex > component BLOS2 (1)
